L-fucose degradation in [Clostridium] methylpentosum DSM 5476

Class: Carbohydrate degradation. Proteins placed by automatic annotation (unreviewed entries).

Sub-pathway: L-lactaldehyde and glycerone phosphate from L-fucose
Step 1 of 3: L-fucose isomerase (EC 5.3.1.25). Genes: fucI (CLOSTMETH_01984, C0EDQ6), fucI (CLOSTMETH_03797, C0EIV2)
  L-fucose = L-fuculose [RHEA:17233]
